Organism: Hydrogenovibrio marinus. Proteins placed by automatic annotation (unreviewed entries).

Sub-pathway: hydrogen sulfide from sulfite (NADPH route)
Step 1 of 1: assimilatory sulfite reductase (NADPH) (EC 1.8.1.2). Genes: cysI (EI16_00120, A0A066ZMP8), EI16_00115 (A0A066ZWN9)
  hydrogen sulfide + 3 NADP(+) + 3 H2O = sulfite + 3 NADPH + 4 H(+) [RHEA:13801]

Pathway: hydrogen sulfide biosynthesis (sulfur metabolism) in Hydrogenovibrio marinus.
